Folate biosynthesis - Sphingomonas glaciei
KEGG pathway sglc00790
Organism: Sphingomonas glaciei (Prokaryotes > Bacteria > Alphaproteobacteria > Sphingomonas)
Genes are placed on KEGG's reference pathway by orthology. The organism may not use every step.
Class: Metabolism > Metabolism of cofactors and vitamins

## Tetrahydrofolate biosynthesis, GTP => THF (module M00126, partly present)
1) GTP => Formamidopyrimidine nucleoside triphosphate. GTP + H2O <=> Formamidopyrimidine nucleoside triphosphate (R00428, EC 3.5.4.16). Catalysed by GTP cyclohydrolase IA: folE (M1K48_03855).
2) Formamidopyrimidine nucleoside triphosphate => 2,5-Diaminopyrimidine nucleoside triphosphate. Formamidopyrimidine nucleoside triphosphate + H2O <=> 2,5-Diaminopyrimidine nucleoside triphosphate + Formate (R05046, EC 3.5.4.16). Catalysed by GTP cyclohydrolase IA: folE.
3) 2,5-Diaminopyrimidine nucleoside triphosphate <=> 2,5-Diamino-6-(5'-triphosphoryl-3',4'-trihydroxy-2'-oxopentyl)-amino-4-oxopyrimidine (R05048, EC 3.5.4.16). Catalysed by GTP cyclohydrolase IA: folE.
4) 2,5-Diamino-6-(5'-triphosphoryl-3',4'-trihydroxy-2'-oxopentyl)-amino-4-oxopyrimidine => 7,8-Dihydroneopterin 3'-triphosphate. 7,8-Dihydroneopterin 3'-triphosphate + H2O <=> 2,5-Diamino-6-(5'-triphosphoryl-3',4'-trihydroxy-2'-oxopentyl)-amino-4-oxopyrimidine (R04639, EC 3.5.4.16). Catalysed by GTP cyclohydrolase IA: folE.
5) 7,8-Dihydroneopterin 3'-triphosphate => Dihydroneopterin phosphate. Reaction R04638. No gene is listed for this step.
6) Dihydroneopterin phosphate => 7,8-Dihydroneopterin. Reaction R04621. No gene is listed for this step.
7) 7,8-Dihydroneopterin => 6-(Hydroxymethyl)-7,8-dihydropterin. Reaction R03504. No gene is listed for this step.
8) 6-(Hydroxymethyl)-7,8-dihydropterin => 6-Hydroxymethyl-7,8-dihydropterin diphosphate. Reaction R03503. No gene is listed for this step.
9) From the product of step 7: 6-(Hydroxymethyl)-7,8-dihydropterin => Dihydropteroate. 6-(Hydroxymethyl)-7,8-dihydropterin + 4-Aminobenzoate <=> Dihydropteroate + H2O (R03066, EC 2.5.1.15). Catalysed by dihydropteroate synthase: folP (M1K48_02975).
10) From the product of step 8: 6-Hydroxymethyl-7,8-dihydropterin diphosphate => Dihydropteroate. 6-Hydroxymethyl-7,8-dihydropterin diphosphate + 4-Aminobenzoate <=> Diphosphate + Dihydropteroate (R03067, EC 2.5.1.15). Catalysed by dihydropteroate synthase: folP.
11) Dihydropteroate => Dihydrofolate. ATP + Dihydropteroate + L-Glutamate <=> ADP + Orthophosphate + Dihydrofolate (R02237, EC 6.3.2.12, 6.3.2.17). Catalysed by dihydrofolate synthase / folylpolyglutamate synthase: M1K48_06410.
12) Dihydrofolate <=> Tetrahydrofolate. Tetrahydrofolate + NAD+ <=> Dihydrofolate + NADH + H+ (R00936, EC 1.5.1.3). Catalysed by dihydrofolate reductase: M1K48_13605. Alternatively: Tetrahydrofolate + NADP+ <=> Dihydrofolate + NADPH + H+ (R00939, EC 1.5.1.3). Catalysed by dihydrofolate reductase: M1K48_13605.

## PreQ1 biosynthesis, GTP => 7-Aminomethyl-7-deazaguanine (module M00988, partly present)
1) GTP => Formamidopyrimidine nucleoside triphosphate. Reaction R00428 (folE), as in step 1 of module M00126.
2) Formamidopyrimidine nucleoside triphosphate => 2,5-Diaminopyrimidine nucleoside triphosphate. Reaction R05046 (folE), as in step 2 of module M00126.
3) 2,5-Diaminopyrimidine nucleoside triphosphate => 2,5-Diamino-6-(5'-triphosphoryl-3',4'-trihydroxy-2'-oxopentyl)-amino-4-oxopyrimidine. Reaction R05048 (folE), as in step 3 of module M00126.
4) 2,5-Diamino-6-(5'-triphosphoryl-3',4'-trihydroxy-2'-oxopentyl)-amino-4-oxopyrimidine => 7,8-Dihydroneopterin 3'-triphosphate. Reaction R04639 (folE), as in step 4 of module M00126.
5) 7,8-Dihydroneopterin 3'-triphosphate => 6-Carboxy-5,6,7,8-tetrahydropterin. Reaction R09959. No gene is listed for this step.
6) 6-Carboxy-5,6,7,8-tetrahydropterin => 7-Carboxy-7-carbaguanine. 6-Carboxy-5,6,7,8-tetrahydropterin <=> 7-Carboxy-7-carbaguanine + Ammonia (R10002, EC 4.3.99.3). Catalysed by 7-carboxy-7-deazaguanine synthase: queE (M1K48_06520).
7) 7-Carboxy-7-carbaguanine => 7-Cyano-7-carbaguanine. 2 ATP + Ammonia + 7-Carboxy-7-carbaguanine <=> 2 AMP + 2 Diphosphate + 7-Cyano-7-carbaguanine (R09978, EC 6.3.4.20). Catalysed by 7-cyano-7-deazaguanine synthase: queC (M1K48_06525).
8) 7-Cyano-7-carbaguanine => 7-Aminomethyl-7-carbaguanine. 7-Aminomethyl-7-carbaguanine + 2 NADP+ <=> 7-Cyano-7-carbaguanine + 2 NADPH + 2 H+ (R07605, EC 1.7.1.13). Catalysed by 7-cyano-7-deazaguanine reductase: queF (M1K48_07565).

## Further reactions
  GTP => 2,5-Diamino-6-(5-phospho-D-ribosylamino)pyrimidin-4(3H)-one. GTP + 4 H2O <=> Formate + 2,5-Diamino-6-(5-phospho-D-ribosylamino)pyrimidin-4(3H)-one + 2 Orthophosphate (R00425, EC 3.5.4.25). Catalysed by GTP cyclohydrolase II: ribA (M1K48_10200); 3,4-dihydroxy 2-butanone 4-phosphate synthase / GTP cyclohydrolase II: ribB (M1K48_10220).
  Dihydrofolate <=> Folate. Dihydrofolate + NAD+ <=> Folate + NADH + H+ (R02235, EC 1.5.1.3). Catalysed by dihydrofolate reductase: M1K48_13605.
  Folate => Tetrahydrofolate. Tetrahydrofolate + 2 NAD+ <=> Folate + 2 NADH + 2 H+ (R00937, EC 1.5.1.3). Catalysed by dihydrofolate reductase: M1K48_13605.
  Tetrahydrofolate <=> THF-L-glutamate. ATP + Tetrahydrofolate + L-Glutamate <=> ADP + Orthophosphate + THF-L-glutamate (R00942, EC 6.3.2.17). Catalysed by dihydrofolate synthase / folylpolyglutamate synthase: M1K48_06410.
  Folate => Tetrahydrofolate. Tetrahydrofolate + 2 NADP+ <=> Folate + 2 NADPH + 2 H+ (R00940, EC 1.5.1.3). Catalysed by dihydrofolate reductase: M1K48_13605.
  Dihydrofolate <=> Folate. Dihydrofolate + NADP+ <=> Folate + NADPH + H+ (R02236, EC 1.5.1.3). Catalysed by dihydrofolate reductase: M1K48_13605.
  Tetrahydrobiopterin => 4a-Hydroxytetrahydrobiopterin. L-Phenylalanine + Tetrahydrobiopterin + Oxygen <=> L-Tyrosine + 4a-Hydroxytetrahydrobiopterin (R07211, EC 1.14.16.1). Catalysed by phenylalanine-4-hydroxylase: M1K48_08845.
  4a-Hydroxytetrahydrobiopterin => Dihydrobiopterin. 4a-Hydroxytetrahydrobiopterin <=> Dihydrobiopterin + H2O (R04734, EC 4.2.1.96). Catalysed by 4a-hydroxytetrahydrobiopterin dehydratase: M1K48_08860.
  7,8-Dihydrobiopterin => Tetrahydrobiopterin. Tetrahydrobiopterin + NADP+ <=> 7,8-Dihydrobiopterin + NADPH + H+ (R11765, EC 1.5.1.3). Catalysed by dihydrofolate reductase: M1K48_13605.
  Chorismate => 4-Amino-4-deoxychorismate. Chorismate + L-Glutamine <=> 4-Amino-4-deoxychorismate + L-Glutamate (R01716, EC 2.6.1.85). Catalysed by para-aminobenzoate synthetase / 4-amino-4-deoxychorismate lyase: pabB (M1K48_08635).
  4-Amino-4-deoxychorismate => 4-Aminobenzoate. 4-Amino-4-deoxychorismate <=> 4-Aminobenzoate + Pyruvate (R05553, EC 4.1.3.38). Catalysed by para-aminobenzoate synthetase / 4-amino-4-deoxychorismate lyase: pabB.
  THF-polyglutamate <=> THF-polyglutamate. ATP + THF-polyglutamate(n) + L-Glutamate <=> ADP + Orthophosphate + THF-polyglutamate(n+1) (R04241, EC 6.3.2.17). Catalysed by dihydrofolate synthase / folylpolyglutamate synthase: M1K48_06410.
